# Bacterial secretion system - Mycobacterium sp. MCS
KEGG pathway mmc03070
Organism: Mycobacterium sp. MCS (Prokaryotes > Bacteria > Actinomycetota > Mycobacterium)
Projected from a reference pathway through KEGG orthologs, so not all of it need apply to this organism.
Class: Environmental Information Processing > Membrane transport

Genes
Mmcs_2276: protein-export membrane protein SecD [K03072]
Mmcs_2277: protein translocase subunit secF [K03074]
Mmcs_0921: protein translocase subunit secE/sec61 gamma [K03073]
Mmcs_2407: preprotein translocase, SecG subunit [K03075]
Mmcs_1046: protein translocase subunit secY/sec61 alpha [K03076]
Mmcs_2275: protein translocase subunit yajC [K03210]
Mmcs_5410: 60 kDa inner membrane insertion protein [K03217]
Mmcs_2850: protein translocase subunit secA [K03070; EC 7.4.2.8]
Mmcs_1353: protein translocase subunit secA [K03070; EC 7.4.2.8]
Mmcs_1955: signal recognition particle-docking protein FtsY [K03110]
Mmcs_1959: signal recognition particle subunit FFH/SRP54 (srp54) [K03106; EC 3.6.5.4]
Mmcs_2474: twin-arginine translocation protein, TatA/E family [K03116]
Mmcs_3991: twin-arginine translocation protein TatB [K03117]
Mmcs_2475: Sec-independent protein translocase TatC [K03118]
